Valine, leucine and isoleucine biosynthesis in unclassified Prevotella (metagenomic species pangenome msp_0251)
Subsystem of Gut microbiome atlas model msp_0251, a genome-scale metabolic model of unclassified Prevotella (metagenomic species pangenome msp_0251). It holds 11 reactions.
The model file names no subsystems; reactions are grouped by the subsystem or pathway that their identifiers have in BiGG, VMH, KEGG or MetaCyc, so a group may be only a fragment of its pathway.

- H2O + Acetyl-CoA + 3-Methyl-2-oxobutanoate → CoA + H+ + 2-Isopropylmalate in the cytosol. 3-Carboxy-3-hydroxy-4-methylpentanoate 3-methyl-2-oxobutanoate-lyase (EC 2.3.3.13, 4.1.3.12), no gene assigned.
- 2-Isopropylmalate ⇌ H2O + 2-Isopropylmaleate in the cytosol. 2-Isopropylmalate hydro-lyase (EC 4.2.1.33), no gene assigned.
- 3-Isopropylmalate ⇌ H2O + 2-Isopropylmaleate in the cytosol. 3-Isopropylmalate hydro-lyase (EC 4.2.1.33), no gene assigned.
- NADPH + H+ + 2-Oxo-3-hydroxyisovalerate → NADP + 2,3-Dihydroxy-isovalerate in the cytosol. (R)-2,3-Dihydroxy-3-methylbutanoate:NADP+ oxidoreductase (EC 1.1.1.86), no gene assigned.
- H2O + Pyruvate + Acetyl-CoA → CoA + H+ + D-Citramalate in the cytosol. rxn05109 (EC 2.3.3.-, 2.3.1.182), no gene assigned.
- D-Citramalate ⇌ H2O + Citraconate in the cytosol. (R)-2-Methylmalate hydro-lyase (EC 4.2.1.35), no gene assigned.
- H2O + Citraconate ⇌ D-erythro-3-Methylmalate in the cytosol. rxn02751, no gene assigned.
- Pyruvate + H+ + 2-Oxobutyrate → CO2 + 2-Aceto-2-hydroxybutanoate in the cytosol. 2-aceto-2-hydroxybutanoate synthase (EC 4.1.3.18), no gene assigned.
- 2-Aceto-2-hydroxybutanoate ⇌ (R)-3-Hydroxy-3-methyl-2-oxopentanoate in the cytosol. (S)-2-Aceto-2-hydroxybutanoate:NADP+ oxidoreductase (isomerizing) (EC 1.1.1.86, 5.4.99.3), no gene assigned.
- NADPH + H+ + (R)-3-Hydroxy-3-methyl-2-oxopentanoate → NADP + 2,3-Dihydroxy-3-methylvalerate in the cytosol. (R)-2,3-Dihydroxy-3-methylpentanoate:NADP+ oxidoreductase (EC 1.1.1.86), no gene assigned.
- 2,3-Dihydroxy-3-methylvalerate → H2O + 3MOP in the cytosol. (R)-2,3-Dihydroxy-3-methylpentanoate hydro-lyase (EC 4.2.1.9), no gene assigned.